PWY-8187 in Microchloropsis gaditana
Subsystem of 16bestgem Nannochloropsis gaditana, a genome-scale metabolic model of Microchloropsis gaditana. It holds 4 reactions and 6 genes.

1. Carbamoyl-phosphate:L-ornithine carbamoyltransferase
   L-ornithine + carbamoyl phosphate <=> H+ + L-citrulline + phosphate  (cytosol)
   Genes: Naga_100402g6

2. Ornithine--oxo-glutarate aminotransferase
   L-ornithine + 2-oxoglutarate <=> L-glutamate + L-glutamate-5-semialdehyde  (cytosol)
   Genes: (Naga_100419g4) or (Naga_100874g1)

3. L-glutamate 5-semialdehyde dehydratase (spontaneous)
   H+ + H2O + (S)-1-pyrroline-5-carboxylate <=> L-glutamate-5-semialdehyde  (cytosol)

4. pyrroline-5-carboxylate reductase
   (S)-1-pyrroline-5-carboxylate + NAD(P)H + 2 H+ => L-proline + NAD(P)+  (cytosol)
   Genes: (Naga_100033g35) or (Naga_100026g57) or (Naga_100001g19) or (Naga_100026g57 and Naga_100033g35)